# Vitamin B6 metabolism - Postia placenta
KEGG pathway ppl00750
Organism: Postia placenta (Eukaryotes > Fungi > Basidiomycetes > Agaricomycetes)
Projected from a reference pathway through KEGG orthologs, so not all of it need apply to this organism.
Only part of this genome's gene assignments is listed here.
Class: Metabolism > Metabolism of cofactors and vitamins

Reactions
Pyridoxine phosphate => Pyridoxal phosphate. Pyridoxine phosphate + Oxygen <=> Hydrogen peroxide + Pyridoxal phosphate (R00278, EC 1.4.3.5). Catalysed by pyridoxamine 5'-phosphate oxidase: POSPLDRAFT_91094, POSPLDRAFT_97985.
D-Ribose 5-phosphate + D-Glyceraldehyde 3-phosphate + L-Glutamine => Pyridoxal phosphate. D-Ribose 5-phosphate + D-Glyceraldehyde 3-phosphate + L-Glutamine <=> Pyridoxal phosphate + L-Glutamate + 3 H2O + Orthophosphate (R10089, EC 4.3.3.6). Catalysed by pyridoxal 5'-phosphate synthase pdxT subunit: POSPLDRAFT_36126.
Pyridoxine <=> Pyridoxal. Pyridoxine + Oxygen <=> Pyridoxal + Hydrogen peroxide (R01711, EC 1.4.3.5). Catalysed by pyridoxamine 5'-phosphate oxidase: POSPLDRAFT_91094, POSPLDRAFT_97985.
Pyridoxamine phosphate => Pyridoxal phosphate. Pyridoxamine phosphate + H2O + Oxygen <=> Pyridoxal phosphate + Ammonia + Hydrogen peroxide (R00277, EC 1.4.3.5). Catalysed by pyridoxamine 5'-phosphate oxidase: POSPLDRAFT_91094, POSPLDRAFT_97985.
Pyridoxamine <=> Pyridoxal. Pyridoxamine + H2O + Oxygen <=> Pyridoxal + Ammonia + Hydrogen peroxide (R01710, EC 1.4.3.5). Catalysed by pyridoxamine 5'-phosphate oxidase: POSPLDRAFT_91094, POSPLDRAFT_97985.
